Organism: Salix purpurea
Source: PlantRegMap
Method: promoter motif matches that lie in conserved elements or pass the FunTFBS conservation filter

Targets with a functional binding site (FunTFBS) (55):
SapurV1A.0001s0290, SapurV1A.0001s1830, SapurV1A.0005s0550, SapurV1A.0016s0720, SapurV1A.0019s0160, SapurV1A.0019s0670, SapurV1A.0019s1150, SapurV1A.0035s0680, SapurV1A.0036s0580, SapurV1A.0038s0650, SapurV1A.0048s0310, SapurV1A.0059s0480, SapurV1A.0078s0060, SapurV1A.0093s0630, SapurV1A.0104s0410, SapurV1A.0110s0290, SapurV1A.0112s0090, SapurV1A.0118s0200, SapurV1A.0130s0520, SapurV1A.0164s0220, SapurV1A.0168s0040, SapurV1A.0179s0180, SapurV1A.0184s0090, SapurV1A.0186s0210, SapurV1A.0199s0200,
SapurV1A.0218s0440, SapurV1A.0253s0140, SapurV1A.0266s0480, SapurV1A.0283s0060, SapurV1A.0302s0260, SapurV1A.0322s0150, SapurV1A.0388s0080, SapurV1A.0408s0070, SapurV1A.0412s0210, SapurV1A.0422s0050, SapurV1A.0604s0280, SapurV1A.0620s0080, SapurV1A.0632s0150, SapurV1A.0651s0010, SapurV1A.0699s0030, SapurV1A.0801s0100, SapurV1A.0839s0010, SapurV1A.0845s0080, SapurV1A.0951s0070, SapurV1A.1000s0060, SapurV1A.1081s0090, SapurV1A.1086s0120, SapurV1A.1220s0080, SapurV1A.1419s0060, SapurV1A.1712s0030,
SapurV1A.1945s0030, SapurV1A.2339s0010, SapurV1A.2838s0020, SapurV1A.2860s0020, SapurV1A.3693s0020

Targets with a motif in a conserved element (154):
SapurV1A.0114s0540, SapurV1A.1719s0010, SapurV1A.0161s0260, SapurV1A.0805s0090, SapurV1A.0015s0670, SapurV1A.0107s0050, SapurV1A.0027s0730, SapurV1A.0111s0190, SapurV1A.0524s0150, SapurV1A.0415s0110, SapurV1A.0707s0110, SapurV1A.1243s0070, SapurV1A.0071s0340, SapurV1A.1301s0050, SapurV1A.2385s0020, SapurV1A.0087s0100, SapurV1A.0707s0080, SapurV1A.0799s0130, SapurV1A.0261s0300, SapurV1A.0418s0320, SapurV1A.0519s0140, SapurV1A.0001s2610, SapurV1A.1057s0040, SapurV1A.0151s0030, SapurV1A.0056s0660,
SapurV1A.0294s0240, SapurV1A.0035s0370, SapurV1A.0004s0660, SapurV1A.0928s0060, SapurV1A.2103s0010, SapurV1A.0271s0050, SapurV1A.0002s0460, SapurV1A.1377s0040, SapurV1A.0395s0060, SapurV1A.0361s0290, SapurV1A.0309s0150, SapurV1A.0754s0150, SapurV1A.0602s0070, SapurV1A.0400s0200, SapurV1A.0070s0280, SapurV1A.0451s0050, SapurV1A.0309s0040, SapurV1A.4149s0010, SapurV1A.0559s0330, SapurV1A.0206s0160, SapurV1A.0070s0320, SapurV1A.0789s0110, SapurV1A.0446s0220, SapurV1A.0088s0770, SapurV1A.0723s0100,
SapurV1A.0857s0210, SapurV1A.0072s0500, SapurV1A.2117s0040, SapurV1A.0085s0570, SapurV1A.1151s0030, SapurV1A.1808s0010, SapurV1A.0027s0720, SapurV1A.0757s0060, SapurV1A.1361s0120, SapurV1A.0015s0070, SapurV1A.0488s0020, SapurV1A.2268s0040, SapurV1A.0171s0470, SapurV1A.1196s0090, SapurV1A.0077s0330, SapurV1A.0610s0060, SapurV1A.0025s0750, SapurV1A.0025s0130, SapurV1A.0009s0730, SapurV1A.1064s0020, SapurV1A.0760s0110, SapurV1A.0246s0080, SapurV1A.1144s0120, SapurV1A.0075s0050, SapurV1A.2424s0020,
SapurV1A.0159s0160, SapurV1A.0661s0040, SapurV1A.0374s0180, SapurV1A.0384s0120, SapurV1A.0281s0050, SapurV1A.0215s0100, SapurV1A.0266s0510, SapurV1A.0507s0230, SapurV1A.0181s0290, SapurV1A.0634s0050, SapurV1A.1475s0090, SapurV1A.0144s0150, SapurV1A.0010s0920, SapurV1A.0053s0150, SapurV1A.0508s0070, SapurV1A.0015s0380, SapurV1A.1424s0010, SapurV1A.0354s0130, SapurV1A.0054s0320, SapurV1A.0372s0050, SapurV1A.0029s0450, SapurV1A.1255s0090, SapurV1A.0325s0110, SapurV1A.0281s0180, SapurV1A.0002s1090,
SapurV1A.0729s0170, SapurV1A.0131s0370, SapurV1A.0973s0110, SapurV1A.0374s0170, SapurV1A.0544s0010, SapurV1A.1196s0070, SapurV1A.0971s0020, SapurV1A.0030s0320, SapurV1A.0680s0050, SapurV1A.0888s0080, SapurV1A.0437s0080, SapurV1A.0311s0150, SapurV1A.0470s0270, SapurV1A.0766s0110, SapurV1A.0464s0070, SapurV1A.0890s0160, SapurV1A.0072s0140, SapurV1A.0317s0130, SapurV1A.0910s0220, SapurV1A.0145s0120, SapurV1A.0008s0770, SapurV1A.1945s0020, SapurV1A.0018s0700, SapurV1A.1723s0010, SapurV1A.0033s0370,
SapurV1A.0484s0330, SapurV1A.0267s0380, SapurV1A.1152s0040, SapurV1A.0251s0160, SapurV1A.0242s0300, SapurV1A.0085s0170, SapurV1A.0344s0280, SapurV1A.0437s0110, SapurV1A.1058s0050, SapurV1A.0101s0340, SapurV1A.0842s0180, SapurV1A.0710s0190, SapurV1A.0602s0160, SapurV1A.1311s0080, SapurV1A.0005s0040, SapurV1A.0047s0080, SapurV1A.0460s0030, SapurV1A.0222s0100, SapurV1A.0500s0160, SapurV1A.1355s0050, SapurV1A.0052s0460, SapurV1A.0055s0180, SapurV1A.0307s0140, SapurV1A.4122s0010, SapurV1A.0072s0490,
SapurV1A.0101s0110, SapurV1A.0878s0040, SapurV1A.0788s0210, SapurV1A.0251s0180

Regulon: SapurV1A.0446s0220 targets
